Glutamate metabolism in Enterococcus faecalis ERR2230117
Subsystem of AGORA2 Enterococcus faecalis ERR2230117, a genome-scale metabolic model of Enterococcus faecalis ERR2230117, version 2.01. It holds 5 reactions and 5 genes.

- D-Glutamate ⇌ L-glutamate in the cytosol. glutamate racemase (EC 5.1.1.3), encoded by ERR2230117.contigs.RAST.CDS.2654. MetaNetX MNXR31606.
- ATP + L-glutamate + Ammonium → ADP + L-glutamine + H+ + phosphate in the cytosol. Glutamine Synthetase (EC 6.3.1.2), encoded by ERR2230117.contigs.RAST.CDS.2313. Rhea 16172; KEGG R00253; MetaNetX MNXR100024.
- 2 L-glutamate + NADP+ ⇌ 2-Oxoglutarate + L-glutamine + H+ + NADPH in the cytosol. L-Glutamate:NADP+ oxidoreductase (transaminating) (EC 1.4.1.13), encoded by unknown gene and (ERR2230117.contigs.RAST.CDS.1629 or ERR2230117.contigs.RAST.CDS.1649). MetaNetX MNXR31609.
- L-glutamate + H2O + NADP+ ⇌ 2-Oxoglutarate + H+ + NADPH + Ammonium in the cytosol. glutamate dehydrogenase (NADP) (EC 1.4.1.4), encoded by ERR2230117.contigs.RAST.CDS.2159. MetaNetX MNXR82980.
- 1-Pyrroline-5-carboxylate + 2 H2O + NAD+ → L-glutamate + H+ + NADH in the cytosol. 1-pyrroline-5-carboxylate dehydrogenase (EC 1.5.1.12), no gene assigned. MetaNetX MNXR69619.